# Pentose phosphate pathway - Methyloraptor flagellatus
KEGG pathway mflg00030
Organism: Methyloraptor flagellatus (Prokaryotes > Bacteria > Alphaproteobacteria > Methyloraptor)
Genes are placed on KEGG's reference pathway by orthology. The organism may not use every step.
Only part of this genome's gene assignments is listed here.
Class: Metabolism > Carbohydrate metabolism

The pentose phosphate pathway is a process of glucose turnover that produces NADPH as reducing equivalents and pentoses as essential parts of nucleotides. There are two different phases in the pathway. One is irreversible oxidative phase in which glucose-6P is converted to ribulose-5P by oxidative decarboxylation, and NADPH is generated. The other is reversible non-oxidative phase in which phosphorylated sugars are interconverted to generate xylulose-5P, ribulose-5P, and ribose-5P. Phosphoribosyl pyrophosphate (PRPP) formed from ribose-5P is an activated compound used in the biosynthesis of histidine and purine/pyrimidine nucleotides. This pathway map also shows the Entner-Doudoroff pathway where 6-P-gluconate is dehydrated and then cleaved into pyruvate and glyceraldehyde-3P.

Pentose phosphate pathway, non-oxidative phase, fructose-6P => ribose-5P (module M00007, complete in this genome):
1) D-Fructose 6-phosphate + D-Glyceraldehyde 3-phosphate <=> D-Erythrose 4-phosphate + D-Xylulose 5-phosphate. Reaction R01067.
2) D-Erythrose 4-phosphate + D-Fructose 6-phosphate <=> Sedoheptulose 7-phosphate + D-Glyceraldehyde 3-phosphate. Sedoheptulose 7-phosphate + D-Glyceraldehyde 3-phosphate <=> D-Erythrose 4-phosphate + D-Fructose 6-phosphate (R08575, EC 2.2.1.2). Catalysed by transaldolase: tal (ABS361_11915).
3) Sedoheptulose 7-phosphate + D-Glyceraldehyde 3-phosphate <=> D-Ribose 5-phosphate + D-Xylulose 5-phosphate. Reaction R01641.
4) D-Xylulose 5-phosphate <=> D-Ribulose 5-phosphate. D-Ribulose 5-phosphate <=> D-Xylulose 5-phosphate (R01529, EC 5.1.3.1). Catalysed by ribulose-phosphate 3-epimerase: rpe (ABS361_11725).
5) D-Ribulose 5-phosphate <=> D-Ribose 5-phosphate. D-Ribose 5-phosphate <=> D-Ribulose 5-phosphate (R01056, EC 5.3.1.6). Catalysed by ribose 5-phosphate isomerase A: rpiA (ABS361_11705).

Pentose phosphate pathway (Pentose phosphate cycle) (module M00004, partly present):
1) beta-D-Glucose 6-phosphate => D-Glucono-1,5-lactone 6-phosphate. beta-D-Glucose 6-phosphate + NADP+ <=> D-Glucono-1,5-lactone 6-phosphate + NADPH + H+ (R02736, EC 1.1.1.363, 1.1.1.49). Catalysed by glucose-6-phosphate 1-dehydrogenase: zwf (ABS361_14725). Alternatively: beta-D-Glucose 6-phosphate + NAD+ <=> D-Glucono-1,5-lactone 6-phosphate + NADH + H+ (R10907, EC 1.1.1.363). Catalysed by glucose-6-phosphate 1-dehydrogenase: zwf.
2) D-Glucono-1,5-lactone 6-phosphate => 6-Phospho-D-gluconate. Reaction R02035.
3) 6-Phospho-D-gluconate => D-Ribulose 5-phosphate. Reaction R01528 or R10221.
4) D-Ribulose 5-phosphate <=> D-Xylulose 5-phosphate. Reaction R01529 (rpe), as in step 4 of module M00007.
5) From the product of step 3: D-Ribulose 5-phosphate <=> D-Ribose 5-phosphate. Reaction R01056 (rpiA), as in step 5 of module M00007.
6) D-Ribose 5-phosphate + D-Xylulose 5-phosphate <=> Sedoheptulose 7-phosphate + D-Glyceraldehyde 3-phosphate. Reaction R01641.
7) Sedoheptulose 7-phosphate + D-Glyceraldehyde 3-phosphate <=> D-Erythrose 4-phosphate + D-Fructose 6-phosphate. Reaction R08575 (tal), as in step 2 of module M00007.
8) D-Erythrose 4-phosphate + D-Xylulose 5-phosphate <=> D-Fructose 6-phosphate + D-Glyceraldehyde 3-phosphate. Reaction R01067.
9) D-Fructose 6-phosphate <=> alpha-D-Glucose 6-phosphate. alpha-D-Glucose 6-phosphate <=> D-Fructose 6-phosphate (R13199, EC 5.3.1.9). Catalysed by glucose-6-phosphate isomerase: pgi (ABS361_03370).
10) alpha-D-Glucose 6-phosphate <=> beta-D-Glucose 6-phosphate (R02739, EC 5.3.1.9). Catalysed by glucose-6-phosphate isomerase: pgi.

Entner-Doudoroff pathway, glucose-6P => glyceraldehyde-3P + pyruvate (module M00008, partly present):
1) beta-D-Glucose 6-phosphate => D-Glucono-1,5-lactone 6-phosphate. Reaction R02736 (zwf), as in step 1 of module M00004.
2) D-Glucono-1,5-lactone 6-phosphate => 6-Phospho-D-gluconate. Reaction R02035.
3) 6-Phospho-D-gluconate => 2-Dehydro-3-deoxy-6-phospho-D-gluconate. 6-Phospho-D-gluconate <=> 2-Dehydro-3-deoxy-6-phospho-D-gluconate + H2O (R02036, EC 4.2.1.12). Catalysed by phosphogluconate dehydratase: edd (ABS361_14720).
4) 2-Dehydro-3-deoxy-6-phospho-D-gluconate <=> D-Glyceraldehyde 3-phosphate + Pyruvate (R05605, EC 4.1.2.14). Catalysed by 2-dehydro-3-deoxyphosphogluconate aldolase / (4S)-4-hydroxy-2-oxoglutarate aldolase: eda (ABS361_21685).

Further reactions:
- D-Fructose 1,6-bisphosphate <=> D-Glyceraldehyde 3-phosphate. D-Fructose 1,6-bisphosphate <=> Glycerone phosphate + D-Glyceraldehyde 3-phosphate (R01068, EC 4.1.2.13). Catalysed by fructose-bisphosphate aldolase, class II: fba (ABS361_11735).
- D-Fructose 1,6-bisphosphate => D-Fructose 6-phosphate. D-Fructose 1,6-bisphosphate + H2O <=> D-Fructose 6-phosphate + Orthophosphate (R00762, EC 3.1.3.11). Catalysed by fructose-1,6-bisphosphatase II / sedoheptulose-1,7-bisphosphatase: glpX (ABS361_08930).
- alpha-D-Glucose 6-phosphate <=> beta-D-Fructose 6-phosphate (R02740, EC 5.3.1.9). Catalysed by glucose-6-phosphate isomerase: pgi.
- D-Gluconic acid => 2-Keto-D-gluconic acid. D-Gluconic acid + FAD <=> 2-Keto-D-gluconic acid + FADH2 (R01741, EC 1.1.99.3). Catalysed by gluconate 2-dehydrogenase alpha chain: ABS361_07405; gluconate 2-dehydrogenase gamma chain: ABS361_07410.
- D-Ribose <=> D-Ribose 5-phosphate. ATP + D-Ribose <=> ADP + D-Ribose 5-phosphate (R01051, EC 2.7.1.15). Catalysed by ribokinase: ABS361_10665, ABS361_15415.
- alpha-D-Ribose 1-phosphate <=> D-Ribose 5-phosphate (R01057, EC 5.4.2.2). Catalysed by phosphomannomutase / phosphoglucomutase: ABS361_20530.
- 2-Deoxy-D-ribose 5-phosphate <=> D-Glyceraldehyde 3-phosphate. 2-Deoxy-D-ribose 5-phosphate <=> D-Glyceraldehyde 3-phosphate + Acetaldehyde (R01066, EC 4.1.2.4). Catalysed by deoxyribose-phosphate aldolase: deoC (ABS361_15445).
- Deoxyribose <=> 2-Deoxy-D-ribose 5-phosphate. 2-Deoxy-D-ribose 5-phosphate + ADP <=> Deoxyribose + ATP (R02750, EC 2.7.1.15). Catalysed by ribokinase: ABS361_10665, ABS361_15415.
- D-Ribose 1,5-bisphosphate => 5-Phospho-alpha-D-ribose 1-diphosphate. D-Ribose 1,5-bisphosphate + ATP <=> 5-Phospho-alpha-D-ribose 1-diphosphate + ADP (R06836, EC 2.7.4.23). Catalysed by ribose 1,5-bisphosphokinase: phnN (ABS361_03325).

Modules complete in this genome:
- Pentose phosphate pathway, non-oxidative phase, fructose-6P => ribose-5P (M00007)
